Organism: Deinococcus indicus. Proteins placed by automatic annotation (unreviewed entries).

Sub-pathway: malonyl-CoA from acetyl-CoA
Step 1 of 1: biotin carboxylase (EC 6.3.4.14). Genes: CBQ26_08220 (A0A2D0A7H9)
  N(6)-biotinyl-L-lysyl-[protein] + hydrogencarbonate + ATP = N(6)-carboxybiotinyl-L-lysyl-[protein] + ADP + phosphate + H(+) [RHEA:13501]
Step 1 of 1: acetyl-CoA carboxytransferase (EC 2.1.3.15). Genes: accA (CBQ26_15415, A0A246BH33), accD (CBQ26_15410, A0A246BH34)
  N(6)-carboxybiotinyl-L-lysyl-[protein] + acetyl-CoA = N(6)-biotinyl-L-lysyl-[protein] + malonyl-CoA [RHEA:54728]

Pathway: malonyl-CoA biosynthesis (lipid metabolism) in Deinococcus indicus.
